trehalose biosynthesis I

Organism: Spirodela polyrhiza
Source: SpirodelaCyc enzyme list, placed on PMN pathways by enzyme name (computationally predicted pathway/genome database)

Reaction steps:
1. UDP-α-D-glucose + D-glucopyranose 6-phosphate => α,α-trehalose 6-phosphate + UDP + H+ (EC 2.4.1.15; TREHALOSE6PSYN-RXN)
   enzyme: trehalose-6-phosphate synthase, encoded by SPIPO12G0051800, SPIPO25G0015900, SPIPO5G0008500, SPIPO5G0065600, SPIPO18G0018200, SPIPO18G0019100, SPIPO8G0052400, SPIPO19G0001000, SPIPO19G0005300, SPIPO28G0015900, SPIPO15G0037800
2. α,α-trehalose 6-phosphate + H2O => α,α-trehalose + phosphate (EC 3.1.3.12; TREHALOSEPHOSPHA-RXN)
   enzyme: trehalose-6-phosphate phosphatase, encoded by SPIPO0G0152500, SPIPO25G0015900, SPIPO20G0027500, SPIPO5G0065600, SPIPO18G0019100, SPIPO19G0005300, SPIPO28G0015900, SPIPO1G0086100, SPIPO17G0021300, SPIPO15G0037800

Genes (15): SPIPO12G0051800, SPIPO25G0015900, SPIPO5G0008500, SPIPO5G0065600, SPIPO18G0018200, SPIPO18G0019100, SPIPO8G0052400, SPIPO19G0001000, SPIPO19G0005300, SPIPO28G0015900, SPIPO15G0037800, SPIPO0G0152500, SPIPO20G0027500, SPIPO1G0086100, SPIPO17G0021300

Identifier: TRESYN-PWY
Synonyms: trehalose biosynthesis
Pathway class: Trehalose Biosynthesis
Linked pathways: α,α-trehalose -> trehalose degradation II (cytosolic)
Evidence in the reference record: experimental

Summary (from the reference record of this pathway):
General Information: α,α-trehalose is a disaccharide widespread among microorganisms and invertebrates [PMID 4377836], where it plays a role in stress protection, particularly with regard to desiccation, freezing, and heat stress [PMID 2256682, 9302019]. Until recently, it was thought that plants did not produce trehalose. However, using GC-MS and NMR analysis, trehalose was shown to be produced in Arabidopsis [PMID 11520870]. In fact, an Arabidopsis mutant with a T-DNA insertion disrupting AtTPS1 is embryo lethal, indicating that trehalose synthesis plays an essential role in plants [PMID 11851922]. The biosynthesis pathway is the same for all species and comprises two steps: the formation of α,α-trehalose 6-phosphate from glucose and glucose 6-phosphate by a trehalose-6-phosphate synthase (TPS) and the conversion of this compound into trehalose by a trehalose-phosphatase (TPP). In Arabidopsis, a large number of genes were shown to be structurally related to both TPSs and TPPs [PMID 11701378], however, only a handful have been shown so far to possess those activities [PMID 11520870].
